Organism: Rattus norvegicus (translated from human by orthology)

Regulation collected from pathway and interaction resources:
A0A0G2JSI8 regulates transcription of [this gene product] [HTRIdb; PMID 20610535]

Target: Fam177a1
Identifier: A0A8I5Y661